Organism: Pseudoalteromonas tunicata D2. Proteins placed by automatic annotation (unreviewed entries).

Sub-pathway: UDP-alpha-D-glucuronate from UDP-alpha-D-glucose
Step 1 of 1: UDP-glucose 6-dehydrogenase (EC 1.1.1.22). Genes: PTD2_18500 (A4CBV3), PTD2_18520 (A4CBV7)
  UDP-alpha-D-glucose + 2 NAD(+) + H2O = UDP-alpha-D-glucuronate + 2 NADH + 3 H(+) [RHEA:23596]

Pathway: UDP-alpha-D-glucuronate biosynthesis (nucleotide-sugar biosynthesis) in Pseudoalteromonas tunicata D2.
